A KEGG organism pathway
Organism: Thermotoga neapolitana (Prokaryotes > Bacteria > Thermotogota > Thermotoga)
Genes are placed on KEGG's reference pathway by orthology. The organism may not use every step.

Reaction sequence 1 (genes listed for only part of it):
(1) Acetyl-CoA + Oxaloacetate <=> Citrate. Citrate + CoA <=> Acetyl-CoA + H2O + Oxaloacetate (R00351, EC 2.3.3.1, 2.3.3.5). Catalysed by citrate synthase: CTN_0394.
(2) Citrate <=> Isocitrate. Reaction R01325 then R01900 or R01324. No gene is listed for this step.
(3) Isocitrate => 2-Oxoglutarate. Isocitrate + NADP+ <=> Oxalosuccinate + NADPH + H+ (R01899, EC 1.1.1.42). Catalysed by isocitrate dehydrogenase: CTN_1427. Then: Oxalosuccinate <=> 2-Oxoglutarate + CO2 (R00268, EC 1.1.1.42). Catalysed by isocitrate dehydrogenase: CTN_1427. Alternatively: Isocitrate + NADP+ <=> 2-Oxoglutarate + CO2 + NADPH + H+ (R00267, EC 1.1.1.42). Catalysed by isocitrate dehydrogenase: CTN_1427.
(4) 2-Oxoglutarate + Enzyme N6-(lipoyl)lysine => [Dihydrolipoyllysine-residue succinyltransferase] S-succinyldihydrolipoyllysine. Reaction R00621 then R03316 or R01700. No gene is listed for this step.
(5) [Dihydrolipoyllysine-residue succinyltransferase] S-succinyldihydrolipoyllysine <=> Succinyl-CoA + Enzyme N6-(dihydrolipoyl)lysine. Reaction R02570. No gene is listed for this step.
(6) Enzyme N6-(dihydrolipoyl)lysine <=> Enzyme N6-(lipoyl)lysine. Enzyme N6-(dihydrolipoyl)lysine + NAD+ <=> Enzyme N6-(lipoyl)lysine + NADH + H+ (R07618, EC 1.8.1.4). Catalysed by dihydrolipoyl dehydrogenase: CTN_0315.
Alternative to steps 4-5: 2-Oxoglutarate <=> Succinyl-CoA. 2 Reduced ferredoxin + Succinyl-CoA + CO2 + 2 H+ <=> 2 Oxidized ferredoxin + 2-Oxoglutarate + CoA (R01197, EC 1.2.7.11, 1.2.7.3). Catalysed by 2-oxoglutarate/2-oxoacid ferredoxin oxidoreductase subunit alpha: CTN_1411, CTN_1697, CTN_0948; 2-oxoglutarate/2-oxoacid ferredoxin oxidoreductase subunit beta: CTN_0264, CTN_1410, CTN_0949; 2-oxoglutarate ferredoxin oxidoreductase subunit delta: CTN_0947; 2-oxoglutarate ferredoxin oxidoreductase subunit gamma: CTN_0263, CTN_0950.
(7) Succinyl-CoA <=> Succinate. Reaction R00405 or R00432 or R00727 or R10343. No gene is listed for this step.
(8) Succinate <=> Fumarate. Reaction R02164. No gene is listed for this step.
(9) Fumarate <=> (S)-Malate. (S)-Malate <=> Fumarate + H2O (R01082, EC 4.2.1.2). Catalysed by fumarate hydratase subunit alpha: CTN_0128; fumarate hydratase subunit beta: CTN_0127.
(10) (S)-Malate => Oxaloacetate. Reaction R00342 or R00361. No gene is listed for this step.

Further reactions:
Pyruvate <=> Acetyl-CoA. 2 Reduced ferredoxin + Acetyl-CoA + CO2 + 2 H+ <=> 2 Oxidized ferredoxin + Pyruvate + CoA (R01196, EC 1.2.7.1, 1.2.7.11). Catalysed by pyruvate ferredoxin oxidoreductase alpha subunit: CTN_0681; pyruvate ferredoxin oxidoreductase beta subunit: CTN_0680; pyruvate ferredoxin oxidoreductase delta subunit: CTN_0682; pyruvate ferredoxin oxidoreductase gamma subunit: CTN_0683; 2-oxoglutarate/2-oxoacid ferredoxin oxidoreductase subunit alpha: CTN_1411, CTN_1697, CTN_0948; 2-oxoglutarate/2-oxoacid ferredoxin oxidoreductase subunit beta: CTN_0264, CTN_1410, CTN_0949.

This pathway is Citrate cycle (TCA cycle) - Thermotoga neapolitana.
KEGG pathway tna00020
Class: Metabolism > Carbohydrate metabolism

The citrate cycle (TCA cycle, Krebs cycle) is an important aerobic pathway for the final steps of the oxidation of carbohydrates and fatty acids. The cycle starts with acetyl-CoA, the activated form of acetate, derived from glycolysis and pyruvate oxidation for carbohydrates and from beta oxidation of fatty acids. The two-carbon acetyl group in acetyl-CoA is transferred to the four-carbon compound of oxaloacetate to form the six-carbon compound of citrate. In a series of reactions two carbons in citrate are oxidized to CO2 and the reaction pathway supplies NADH for use in the oxidative phosphorylation and other metabolic processes. The pathway also supplies important precursor metabolites including 2-oxoglutarate. At the end of the cycle the remaining four-carbon part is transformed back to oxaloacetate. According to the genome sequence data, many organisms seem to lack genes for the full cycle, but contain genes for specific segments.

Modules complete in this genome:
Pyruvate oxidation, pyruvate => acetyl-CoA (M00307)
